Organism: Thiospirillum jenense. Proteins placed by automatic annotation (unreviewed entries).

Sub-pathway: L-threonine from L-aspartate
Step 1 of 5: aspartate kinase (EC 2.7.2.4). Genes: HUK38_09950 (A0A839HD27)
  L-aspartate + ATP = 4-phospho-L-aspartate + ADP [RHEA:23776]
Step 2 of 5: aspartate-semialdehyde dehydrogenase (EC 1.2.1.11). Genes: asd (HUK38_13050, A0A839HPK6)
  L-aspartate 4-semialdehyde + phosphate + NADP(+) = 4-phospho-L-aspartate + NADPH + H(+) [RHEA:24284]
Step 3 of 5: homoserine dehydrogenase (EC 1.1.1.3). Genes: HUK38_09855 (A0A839HDF7)
  L-homoserine + NAD(+) = L-aspartate 4-semialdehyde + NADH + H(+) [RHEA:15757]

Pathway: L-threonine biosynthesis (amino-acid biosynthesis) in Thiospirillum jenense.
